# Glutathione metabolism - Borrelia hermsii DAH
KEGG pathway bhr00480
Organism: Borrelia hermsii DAH (Prokaryotes > Bacteria > Spirochaetota > Borrelia)
Projected from a reference pathway through KEGG orthologs, so not all of it need apply to this organism.
Class: Metabolism > Metabolism of other amino acids

Reactions:
Glutathione => Glutathione disulfide. Hydrogen peroxide + 2 Glutathione <=> Glutathione disulfide + 2 H2O (R00274, EC 1.11.1.9). Catalysed by glutathione peroxidase: BH0519A.
Cys-Gly => Glycine + L-Cysteine. Cys-Gly + H2O <=> L-Cysteine + Glycine (R00899, EC 3.4.13.-). Catalysed by dipeptidase D: BH0608.
R-S-Cysteinylglycine => S-Substituted L-cysteine + Glycine. R-S-Cysteinylglycine + H2O <=> S-Substituted L-cysteine + Glycine (R04951, EC 3.4.13.-). Catalysed by dipeptidase D: BH0608.
NADP+ => NADPH. 6-Phospho-D-gluconate + NADP+ <=> D-Ribulose 5-phosphate + CO2 + NADPH + H+ (R01528, EC 1.1.1.44). Catalysed by 6-phosphogluconate dehydrogenase: BH0561.
NADP+ => NADPH. beta-D-Glucose 6-phosphate + NADP+ <=> D-Glucono-1,5-lactone 6-phosphate + NADPH + H+ (R02736, EC 1.1.1.363, 1.1.1.49). Catalysed by glucose-6-phosphate 1-dehydrogenase: BH0636.
